Lysine metabolism in Gordonia bronchialis DSM 43247
Subsystem of EMBL GEMs Gordonia bronchialis DSM 43247, a genome-scale metabolic model of Gordonia bronchialis DSM 43247. It holds 6 reactions and 6 genes.
The model file names no subsystems; reactions are grouped by the subsystem or pathway that their identifiers have in BiGG, VMH, KEGG or MetaCyc, so a group may be only a fragment of its pathway.

reaction | equation | compartment | EC | gene rule | PMID
Lysine oxygenase | L-Lysine + O2 -> CO2 + H+ + H2O + 5-Aminopentanamide | cytosol | 1.13.12.2 | - | -
APENTAMAH | H2O + 5-Aminopentanamide -> 5-Aminopentanoate + Ammonia | cytosol | 3.5.1.30 | WP_012836294.1 | -
5-aminopentanoate:2-oxoglutarate aminotransferase | 2-Oxoglutarate + 5-Aminopentanoate <-> L-Glutamate + 5-Oxopentanoate | cytosol | 2.6.1.48 | WP_012835743.1 | -
Glutarate-semialdehyde:NAD+ oxidoreductase | H2O + NAD+ + 5-Oxopentanoate -> 2 H+ + NADH + Glutarate | cytosol | 1.2.1.20 | WP_004022110.1 or WP_012834637.1 or WP_012835745.1 | -
Glutaryl-CoA synthetase | ATP + CoA + Glutarate -> ADP + Phosphate + Glutaryl-CoA | cytosol | 6.2.1.6 | - | -
Glutaryl-CoA dehydrogenase (citosol) | FAD + H+ + Glutaryl-CoA -> Crotonoyl-CoA + CO2 + FADH2 | cytosol | 1.3.99.7 | WP_012836037.1 | -

Genes: WP_012836294.1, WP_012835743.1, WP_012836037.1, WP_004022110.1, WP_012834637.1, WP_012835745.1